Organism: Mycobacterium simulans. Proteins placed by automatic annotation (unreviewed entries).

Other members. Genes: guaD (MSIMFB_04908, A0A7Z7NC22)

Pathway: guanine degradation (purine metabolism) in Mycobacterium simulans.
